CRISPR-Cas system in Thermofilum adornatum 1910b

Genome GCF_000446015.1 (Crenarchaeota); 14 of 46 orthologous groups present.

- Cas3, CRISPR-Cas type I system-associated endonuclease/helicase Cas3 (COG1203): N186_RS03555 (WP_020962401.1, 610 aa)
- Cmr4, CRISPR-Cas system type III CMR-effector complex subunit Cmr4, RAMP superfamily Cas7 group (COG1336): N186_RS01995 (WP_020962105.1, 385 aa)
- Cas2, CRISPR/Cas system-associated endoribonuclease Cas2 (COG1343): N186_RS03510 (WP_020962391.1, 92 aa)
- Cas10, CRISPR/Cas system-associated protein Cas10, large subunit of type III CRISPR-Cas systems, contains HD superfamily nuclease domain (COG1353): N186_RS01975 (WP_020962101.1, 1101 aa)
- Cas4, CRISPR/Cas system-associated exonuclease Cas4, RecB family (COG1468): N186_RS03505 (WP_148682024.1, 183 aa), N186_RS07505 (WP_020963193.1, 208 aa)
- Csx1, CRISPR/Cas system-associated protein Csx1, contains CARF domain (COG1517): N186_RS01955 (WP_020962097.1, 551 aa), N186_RS01965 (WP_020962099.1, 584 aa), N186_RS07995 (WP_148682164.1, 469 aa)
- Cas1, CRISPR-Cas system-associated integrase Cas1 (COG1518): N186_RS03515 (WP_020962392.1, 325 aa)
- Cmr6, CRISPR/Cas system CMR subunit Cmr6, Cas7 group, RAMP superfamily (COG1604): N186_RS01980 (WP_240366748.1, 278 aa)
- Cmr3, CRISPR-Cas system type III CMR-effector complex subunit Cmr3, RAMP superfamily Cas5 group (COG1769): N186_RS01970 (WP_020962100.1, 339 aa)
- Cas7, CRISPR-Cas system type I effector complex subunit Cas7,  RAMP superfamily (COG1857): N186_RS03540 (WP_020962398.1, 327 aa)
- Cas3, CRISPR/Cas system-associated endonuclease Cas3-HD (COG2254): N186_RS03560 (WP_020962402.1, 254 aa)
- Csm6, CRISPR-Cas system-associated protein Csm6, contains CARF domain (COG4006): N186_RS08980 (WP_020963504.1, 270 aa)
- Cas4, CRISPR/Cas system-associated exonuclease Cas4, RecB family (COG4343): N186_RS03520 (WP_020962393.1, 117 aa), N186_RS03525 (WP_148682025.1, 107 aa)
- Cas6a, CRISPR/Cas system endoribonuclease Cas6, RAMP superfamily (COG5551): N186_RS00125 (WP_020961721.1, 286 aa), N186_RS04070 (WP_020962502.1, 269 aa)
Not found in this genome: Csm5 (COG1332), Csm3 (COG1337), Cmr1 (COG1367), Csm2 (COG1421), Csm4 (COG1567), Cas6 (COG1583), Cas5 (COG1688), Cmr5 (COG3337), Csa3 (COG3415), Cas9 (COG3513), Cas7 (COG3649), Cas10d (COG5930), Cas12a (COG5931), Cas3f (COG5932), Cas5f (COG5933), Cas6e (COG5934), Cas6f (COG5935), Cas7f (COG5936), Cas8a4 (COG5937), Cas8b1 (COG5938), Cas8b2 (COG5939), Cas8b3 (COG5940), Cas8c (COG5941), Cas8e (COG5942), Cas8f (COG5943), Cas8g1 (COG5944), Csb1gr7 (COG5945), Csb5gr5 (COG5946), Csc1gr5 (COG5947), Csc2gr7 (COG5948), Cse2gr11 (COG5949), Csx10gr5 (COG5950)
